# Multi-process regulation > Rop-GTPase regulatory system > GTPase interactive protein kinase (RBK/RRK)

Organism: Asparagus officinalis
Source: MapMan bin assignment (PLAZA 5.0)

Genes assigned to this bin (5):
evm.TU.AsparagusV1_02.2018.V1.1, evm.TU.AsparagusV1_08.2471.V1.1, evm.TU.AsparagusV1_06.160.V1.1, evm.TU.AsparagusV1_05.3462.V1.1, evm.TU.AsparagusV1_05.2459.V1.1

Identifier: 27.4.7
Parent bin: Multi-process regulation > Rop-GTPase regulatory system
